EMBL GEMs Flavobacterium noncentrifugens CGMCC 1 10076: Nucleotide Salvage Pathway
Organism: Flavobacterium noncentrifugens CGMCC 1 10076
93 reactions and 38 genes.
The model file names no subsystems; reactions are grouped by the subsystem or pathway that their identifiers have in BiGG, VMH, KEGG or MetaCyc, so a group may be only a fragment of its pathway.

- AMP + ATP <=> 2 ADP in the cytosol. Adenylate kinase (EC 2.7.4.3), encoded by WP_091392665.1.
- AMP + GTP <=> ADP + GDP in the cytosol. Adentylate kinase (GTP) (EC 2.7.4.4), encoded by WP_091391814.1 or WP_091392665.1.
- ADPribose + H2O => AMP + 2 H+ + Alpha-D-Ribose 5-phosphate in the cytosol. ADPribose diphosphatase (EC 3.6.1.13), encoded by WP_091396836.1 or WP_091397882.1.
- 2 ATP + H+ => P1,P4-Bis(5'-adenosyl) tetraphosphate + Diphosphate in the cytosol. Ap4A synthetase (EC 2.7.7), encoded by WP_091392303.1.
- P1,P4-Bis(5'-adenosyl) tetraphosphate + H2O => 2 ADP + 2 H+ in the cytosol. Ap4A hydrolase (EC 3.6.1.41), no gene assigned.
- ATP + H+ + H2O => ITP + Ammonium in the cytosol. ATP amine hydrolysis (spontaneous) (EC 3.5.4.18), spontaneous (no gene).
- AMP + ITP <=> ADP + IDP in the cytosol. Adentylate kinase (ITP), encoded by WP_091392665.1.
- H2O + ITP => H+ + IDP + Phosphate in the cytosol. Nucleoside-triphosphatase (ITP) (EC 3.6.1.5), encoded by WP_091397654.1.
- H2O + ITP => H+ + IMP + Diphosphate in the cytosol. Nucleoside triphosphate pyrophosphorylase (itp) (EC 3.6.1.8), encoded by WP_091394677.1 or WP_091395669.1.
- H2O + IMP => Inosine + Phosphate in the cytosol. 5'-nucleotidase (IMP) (EC 3.1.3.5), encoded by WP_091397507.1.
- ATP + Inosine => ADP + H+ + IMP in the cytosol. Insosine kinase (EC 2.7.1.73), no gene assigned.
- Inosine + Phosphate <=> Hypoxanthine + Alpha-D-Ribose 1-phosphate in the cytosol. Purine-nucleoside phosphorylase (Inosine) (EC 2.4.2.15), encoded by WP_091392973.1.
- Hypoxanthine + 5-Phospho-alpha-D-ribose 1-diphosphate => IMP + Diphosphate in the cytosol. Hypoxanthine phosphoribosyltransferase (Hypoxanthine) (EC 2.4.2.8), encoded by WP_091392663.1.
- Deoxyinosine + Phosphate <=> 2-Deoxy-D-ribose 1-phosphate + Hypoxanthine in the cytosol. Purine-nucleoside phosphorylase (Deoxyinosine) (EC 2.4.2.4), encoded by WP_091392973.1.
- Deoxyuridine + Phosphate <=> 2-Deoxy-D-ribose 1-phosphate + Uracil in the cytosol. Deoxyuridine phosphorylase (EC 2.4.2.4), encoded by WP_091392973.1.
- Deoxyadenosine + Phosphate <=> 2-Deoxy-D-ribose 1-phosphate + Adenine in the cytosol. Purine-nucleoside phosphorylase (Deoxyadenosine) (EC 2.4.2.1), encoded by WP_091392973.1.
- Deoxyguanosine + Phosphate <=> 2-Deoxy-D-ribose 1-phosphate + Guanine in the cytosol. Purine-nucleoside phosphorylase (Deoxyguanosine) (EC 2.4.2.4), encoded by WP_091392973.1.
- Guanine + 5-Phospho-alpha-D-ribose 1-diphosphate => GMP + Diphosphate in the cytosol. Guanine phosphoribosyltransferase (EC 2.4.2.8), encoded by WP_091392663.1.
- ATP + GMP <=> ADP + GDP in the cytosol. Guanylate kinase (GMP:ATP) (EC 2.7.4.8), encoded by WP_091391814.1.
- GMP + H2O => Guanosine + Phosphate in the cytosol. 5'-nucleotidase (GMP) (EC 3.1.3.5), encoded by WP_091393890.1 or WP_091397507.1.
- Guanosine + Phosphate <=> Guanine + Alpha-D-Ribose 1-phosphate in the cytosol. Purine-nucleoside phosphorylase (Guanosine) (EC 2.4.2.15), encoded by WP_091392973.1.
- Adenosine + Phosphate <=> Adenine + Alpha-D-Ribose 1-phosphate in the cytosol. Purine-nucleoside phosphorylase (Adenosine) (EC 2.4.2.1), encoded by WP_091392973.1.
- Adenine + H+ + H2O => Hypoxanthine + Ammonium in the cytosol. Adenine deaminase (EC 3.5.4.2), encoded by WP_091392373.1.
- Phosphate + Xanthosine <=> Alpha-D-Ribose 1-phosphate + Xanthine in the cytosol. Purine-nucleoside phosphorylase (Xanthosine) (EC 2.4.2.1), encoded by WP_091392973.1.
- 5-Phospho-alpha-D-ribose 1-diphosphate + Xanthine => Diphosphate + Xanthosine 5'-phosphate in the cytosol. Xanthine phosphoribosyltransferase (EC 2.4.2.8), no gene assigned.
- H2O + Xanthosine 5'-phosphate => Phosphate + Xanthosine in the cytosol. 5'-nucleotidase (XMP) (EC 3.1.3.5), encoded by WP_091393890.1 or WP_091397507.1.
- 5-Phospho-alpha-D-ribose 1-diphosphate + Uracil => Diphosphate + UMP in the cytosol. Uracil phosphoribosyltransferase (EC 2.4.2.9), encoded by WP_091391987.1 or WP_091397793.1 or WP_091398574.1.
- H2O + UMP => Phosphate + Uridine in the cytosol. 5'-nucleotidase (UMP) (EC 3.1.3.5), encoded by WP_091393890.1 or WP_091394594.1 or WP_091397507.1.
- ATP + Uridine => ADP + H+ + UMP in the cytosol. Uridine kinase  ATPUridine (EC 2.7.1.48), encoded by WP_091393063.1.
- ATP + UMP <=> ADP + UDP in the cytosol. UMP kinase (EC 2.7.4.4), encoded by WP_091392271.1 or WP_091397174.1 or WP_091399250.1.
- GTP + Uridine => GDP + H+ + UMP in the cytosol. Uridine kinase (GTP:Uridine) (EC 2.7.1.48), encoded by WP_091393063.1.
- Cytosine + H+ + H2O => Ammonium + Uracil in the cytosol. Cytosine deaminase (EC 3.5.4.1), encoded by WP_091391624.1.
- ATP + CMP <=> ADP + CDP in the cytosol. Cytidylate kinase (CMP) (EC 2.7.4.25), encoded by WP_091392271.1 or WP_091399250.1.
- ATP + CDP <=> ADP + CTP in the cytosol. Nucleoside-diphosphate kinase (ATP:CDP) (EC 2.7.4.6), encoded by WP_091394643.1.
- CTP + H2O => CDP + H+ + Phosphate in the cytosol. Nucleoside-triphosphatase (CTP) (EC 3.6.1.5), encoded by WP_091397654.1.
- CDP + H+ + Phosphoenolpyruvate => CTP + Pyruvate in the cytosol. Pyruvate kinase(4) (EC 2.7.1.40), encoded by WP_091391781.1.
- CTP + H2O => CMP + H+ + Diphosphate in the cytosol. Nucleoside triphosphate pyrophosphorylase (ctp) (EC 3.6.1.8), encoded by WP_091394677.1.
- CTP + Reduced thioredoxin => DCTP + H2O + Oxidized thioredoxin in the cytosol. Ribonucleoside triphosphate reductase  CTP (EC 1.17.4.2), encoded by WP_091393634.1.
- ATP + DCDP <=> ADP + DCTP in the cytosol. Nucleoside-diphosphate kinase (ATP:dCDP) (EC 2.7.4.6), encoded by WP_091394643.1.
- DCTP + H2O => DCMP + H+ + Diphosphate in the cytosol. Nucleoside triphosphate pyrophosphorylase (dctp) (EC 3.6.1.65), encoded by WP_091394677.1.
- ATP + DCMP <=> ADP + DCDP in the cytosol. Cytidylate kinase (dCMP) (EC 2.7.4.25), encoded by WP_091399250.1.
- DCMP + H2O => Deoxycytidine + Phosphate in the cytosol. 5'-nucleotidase (dCMP) (EC 3.1.3.89), encoded by WP_091393890.1 or WP_091397507.1.
- Deoxycytidine + H+ + H2O => Deoxyuridine + Ammonium in the cytosol. Deoxycytidine deaminase (EC 3.5.4.5), encoded by WP_091392475.1.
- ATP + Deoxyuridine => ADP + DUMP + H+ in the cytosol. Deoxyuridine kinase (ATP:Deoxyuridine) (EC 2.7.1.21), encoded by WP_091391652.1.
- DUMP + H2O => Deoxyuridine + Phosphate in the cytosol. 5'-nucleotidase (dUMP) (EC 3.1.3.89), encoded by WP_091393890.1 or WP_091394594.1 or WP_091397507.1.
- DUMP + 5,10-Methylenetetrahydrofolate => 7,8-Dihydrofolate + DTMP in the cytosol. Thymidylate synthase (EC 2.1.1.45), encoded by WP_091397576.1.
- ATP + DTMP <=> ADP + DTDP in the cytosol. DTMP kinase (EC 2.7.4.9), no gene assigned.
- ATP + DTDP <=> ADP + DTTP in the cytosol. Nucleoside-diphosphate kinase (ATP:dTDP) (EC 2.7.4.6), encoded by WP_091394643.1.
- DTTP + H2O => DTMP + H+ + Diphosphate in the cytosol. Nucleoside triphosphate pyrophosphorylase (dttp) (EC 3.6.1.19), encoded by WP_091394677.1.
- DTMP + H2O => Phosphate + Thymidine in the cytosol. 5'-nucleotidase (dTMP) (EC 3.1.3.89), encoded by WP_091393890.1 or WP_091394594.1 or WP_091397507.1.
- ATP + Thymidine => ADP + DTMP + H+ in the cytosol. Thymidine kinase (ATP:thymidine) (EC 2.7.1.21), encoded by WP_091391652.1.
- ATP + DUMP <=> ADP + DUDP in the cytosol. Uridylate kinase (dUMP) (EC 2.7.4.9), encoded by WP_091399250.1.
- ATP + DUDP <=> ADP + DUTP in the cytosol. Nucleoside-diphosphate kinase (ATP:dUDP) (EC 2.7.4.6), encoded by WP_091394643.1.
- DUTP + H2O => DUMP + H+ + Diphosphate in the cytosol. DUTP diphosphatase (EC 3.6.1.23), encoded by WP_091392014.1.
- CDP + Reduced thioredoxin => DCDP + H2O + Oxidized thioredoxin in the cytosol. Ribonucleoside-diphosphate reductase (CDP) (EC 1.17.4.1), encoded by WP_091397331.1 or (WP_091391630.1 and WP_091391631.1) or (WP_091391630.1 and WP_091391631.1 and WP_091393634.1).
- GTP + H+ + H2O => Ammonium + XTP in the cytosol. GTP amine hydrolysis (spontaneous), spontaneous (no gene).
- H2O + XTP => H+ + Diphosphate + Xanthosine 5'-phosphate in the cytosol. Nucleoside triphosphate pyrophosphorylase (xtp) (EC 3.6.1.66), encoded by WP_091395669.1.
- ATP + GDP <=> ADP + GTP in the cytosol. Nucleoside-diphosphate kinase (ATP:GDP) (EC 2.7.4.6), encoded by WP_091394643.1.
- ATP + UDP <=> ADP + UTP in the cytosol. Nucleoside-diphosphate kinase (ATP:UDP) (EC 2.7.4.6), encoded by WP_091394643.1.
- H2O + UTP => H+ + Diphosphate + UMP in the cytosol. Nucleoside triphosphate pyrophosphorylase (utp) (EC 3.6.1.8), encoded by WP_091394677.1.
- Reduced thioredoxin + UTP => DUTP + H2O + Oxidized thioredoxin in the cytosol. Ribonucleoside triphosphate reductase  UTP (EC 1.17.4.2), encoded by WP_091393634.1.
- UTP + Flavodoxin (reduced) - obsolete => DUTP + H2O + Flavodoxin (oxidized) - obsolete in the cytosol. Ribonucleoside-triphosphate reductase (UTP) (flavodoxin), no gene assigned.
- ATP + H+ + Nicotinate D-ribonucleotide <=> Deamino-NAD+ + Diphosphate in the cytosol. Nicotinate-nucleotide adenylyltransferase (EC 2.7.7.18), encoded by WP_091391815.1.
- CMP + H2O => Cytidine + Phosphate in the cytosol. 5'-nucleotidase (CMP) (EC 3.1.3.91), encoded by WP_091393890.1 or WP_091397507.1.
- Cytidine + H+ + H2O => Ammonium + Uridine in the cytosol. Cytidine deaminase (EC 3.5.4.5), encoded by WP_091392475.1.
- ATP + Cytidine => ADP + CMP + H+ in the cytosol. ATP:cytidine 5'-phosphotransferase (EC 2.7.1.48), encoded by WP_091393063.1.
- Cytidine + GTP => CMP + GDP + H+ in the cytosol. Cytidine kinase (GTP) (EC 2.7.1.48), encoded by WP_091393063.1.
- AMP + H2O => Adenosine + Phosphate in the cytosol. 5'-nucleotidase (AMP) (EC 3.1.3.5), encoded by WP_091393890.1 or WP_091397507.1.
- Adenosine + H+ + H2O => Inosine + Ammonium in the cytosol. Adenosine deaminase (EC 3.5.4.4), encoded by WP_091391726.1.
- Adenosine + ATP => ADP + AMP + H+ in the cytosol. Adenosine kinase (EC 2.7.1.74), encoded by WP_091391775.1 or WP_091392665.1 or WP_091397598.1.
- GTP + H2O => GDP + H+ + Phosphate in the cytosol. Nucleoside-triphosphatase (GTP) (EC 3.6.5.6), encoded by WP_091397654.1.
- GTP + H2O => GMP + H+ + Diphosphate in the cytosol. Nucleoside triphosphate pyrophosphorylase (gtp) (EC 3.6.1.8), encoded by WP_091394677.1.
- ATP + H2O => AMP + H+ + Diphosphate in the cytosol. Nucleoside triphosphate pyrophosphorylase (atp) (EC 3.6.1.8), encoded by WP_091394677.1.
- H+ + Phosphoenolpyruvate + UDP => Pyruvate + UTP in the cytosol. Pyruvate kinase(2) (EC 2.7.1.40), encoded by WP_091391781.1.
- GDP + H+ + Phosphoenolpyruvate => GTP + Pyruvate in the cytosol. Pyruvate kinase(3) (EC 2.7.1.40), encoded by WP_091391781.1.
- ADP + Reduced thioredoxin => DADP + H2O + Oxidized thioredoxin in the cytosol. Ribonucleoside-diphosphate reductase (ADP) (EC 1.17.4.1), encoded by WP_091397331.1 or (WP_091391630.1 and WP_091391631.1) or (WP_091391630.1 and WP_091391631.1 and WP_091393634.1).
- ATP + DAMP <=> ADP + DADP in the cytosol. Deoxyadenylate kinase (EC 2.7.4.3), encoded by WP_091392665.1 or WP_091393415.1.
- ATP + DADP <=> ADP + DATP in the cytosol. Nucleoside-diphosphate kinase (ATP:dADP) (EC 2.7.4.6), encoded by WP_091394643.1.
- DATP + H+ + H2O => DITP + Ammonium in the cytosol. DATP amine hydrolysis (spontaneous), spontaneous (no gene).
- DITP + H2O => DIMP + H+ + Diphosphate in the cytosol. Nucleoside triphosphate pyrophosphorylase (ditp) (EC 3.6.1.66), encoded by WP_091394677.1 or WP_091395669.1.
- DIMP + H2O => Deoxyinosine + Phosphate in the cytosol. 5'-nucleotidase (dIMP), no gene assigned.
- DATP + H2O => DAMP + H+ + Diphosphate in the cytosol. Nucleoside triphosphate pyrophosphorylase (datp) (EC 3.6.1.19), encoded by WP_091394677.1.
- DAMP + H2O => Deoxyadenosine + Phosphate in the cytosol. 5'-nucleotidase (dAMP) (EC 3.1.3.89), encoded by WP_091393890.1 or WP_091397507.1.
- Deoxyadenosine + H+ + H2O => Deoxyinosine + Ammonium in the cytosol. Deoxyadenosine deaminase (EC 3.5.4.4), encoded by WP_091391726.1.
- GDP + Reduced thioredoxin => DGDP + H2O + Oxidized thioredoxin in the cytosol. Ribonucleoside-diphosphate reductase (GDP) (EC 1.17.4.1), encoded by WP_091397331.1 or (WP_091391630.1 and WP_091391631.1) or (WP_091391630.1 and WP_091391631.1 and WP_091393634.1).
- ATP + DGMP <=> ADP + DGDP in the cytosol. Deoxyguanylate kinase (dGMP:ATP) (EC 2.7.4.8), encoded by WP_091391814.1.
- ATP + DGDP <=> ADP + DGTP in the cytosol. Nucleoside-diphosphate kinase (ATP:dGDP) (EC 2.7.4.6), encoded by WP_091394643.1.
- DGTP + H2O => DGMP + H+ + Diphosphate in the cytosol. Nucleoside triphosphate pyrophosphorylase (dgtp) (EC 3.6.1.19), encoded by WP_091394677.1.
- DGMP + H2O => Deoxyguanosine + Phosphate in the cytosol. 5'-nucleotidase (dGMP) (EC 3.1.3.89), encoded by WP_091393890.1 or WP_091397507.1.
- DGTP + H2O => Deoxyguanosine + Inorganic triphosphate in the cytosol. Nucleoside triphosphate tripolyhydrolase (EC 3.1.5.1), encoded by WP_091392367.1.
- Reduced thioredoxin + UDP => DUDP + H2O + Oxidized thioredoxin in the cytosol. Ribonucleoside-diphosphate reductase (UDP) (EC 1.17.4.1), encoded by WP_091397331.1 or (WP_091391630.1 and WP_091391631.1) or (WP_091391630.1 and WP_091391631.1 and WP_091393634.1).
- ATP + Reduced thioredoxin => DATP + H2O + Oxidized thioredoxin in the cytosol. Ribonucleoside triphosphate reductase  ATP (EC 1.17.4.2), encoded by WP_091393634.1.
- GTP + Reduced thioredoxin => DGTP + H2O + Oxidized thioredoxin in the cytosol. Ribonucleoside triphosphate reductase  GTP (EC 1.17.4.2), encoded by WP_091393634.1.